Organism: Panicum virgatum
Source: SwitchgrassCyc enzyme list, placed on PMN pathways by enzyme name (computationally predicted pathway/genome database)

Steps:
1. chorismate + L-glutamine => 4-amino-4-deoxychorismate + L-glutamate (EC 2.6.1.85)
   enzyme: 4-amino-4-deoxychorismate synthase, encoded by Pavir.4KG376800, Pavir.4NG312400
2. 4-amino-4-deoxychorismate => H+ + 4-aminobenzoate + pyruvate (EC 4.1.3.38)
   enzyme: aminodeoxychorismate lyase, encoded by Pavir.1NG189319, Pavir.5NG008100, Pavir.3NG050200, Pavir.3KG076700, Pavir.1KG197800, Pavir.5KG013412, Pavir.J683470, Pavir.2NG067400

Genes (10): Pavir.4KG376800, Pavir.4NG312400, Pavir.1NG189319, Pavir.5NG008100, Pavir.3NG050200, Pavir.3KG076700, Pavir.1KG197800, Pavir.5KG013412, Pavir.J683470, Pavir.2NG067400

This is the pathway 4-aminobenzoate biosynthesis

Identifier: PWY-6543
Synonyms: pABA biosynthesis I; plastidial PABA biosynthesis; PABA biosynthesis in plastids; p-aminobenzoate biosynthesis I
Pathway class: 4-Aminobenzoate Biosynthesis
Linked pathways: 4-aminobenzoate -> tetrahydrofolate biosynthesis I
Evidence in the reference record: experimental

Summary (from the reference record of this pathway):
4-Aminobenzoate is an important metabolic intermediate, leading to the biosynthesis of various products such as folates, ubiquinone (in eukaryotes), and various bacterial antibiotics (e.g.. candicidin). 4-Aminobenzoate is produced from chorismate in two steps. In the first step EC 2.6.1.85, aminodeoxychorismate synthase, synthesizes 4-amino-4-deoxychorismate from chorismate and L-glutamine. The enzyme is composed from two subunit, PabA and PabB (in some organisms they are fused together into a bifunctional protein). PabA functions as a glutaminase, but only when in complex with PabB. PabB is an aminodeoxychorismate synthase that utilizes chorismate, and the nacent ammonia derived from glutamine hydrolysis by PabA, as substrates. In the absence of PabA, PabB can utilize added ammonia (at a reduced rate) to aminate chorismate and produce 4-amino-4-deoxychorismate [PMID 1637823, 2251281]. In the second step EC 4.1.3.38, aminodeoxychorismate lyase (PabC), forms the final product. The reaction involves the elimination of pyruvate from 4-amino-4-deoxychorismate with concomitant aromatization of the cyclohexadiene ring. The enzyme is classified as an α,β-lyase of the fold-type IV family, and requires pyridoxal 5'-phosphate for activity [PMID 11011151].
